EMBL GEMs Borreliella spielmanii A14S: Transport, Inner Membrane
Organism: Borreliella spielmanii A14S
43 reactions and 6 genes.
The model file names no subsystems; reactions are grouped by the subsystem or pathway that their identifiers have in BiGG, VMH, KEGG or MetaCyc, so a group may be only a fragment of its pathway.

- 2-Acyl-sn-glycero-3-phosphoethanolamine (n-C12:0) [periplasm] => 2-Acyl-sn-glycero-3-phosphoethanolamine (n-C12:0) [cytosol]. 2-Acyl-sn-glycero-3-phosphoethanolamine (n-C12:0) transporter via facilitated diffusion (periplasm), no gene assigned.
- 2-Acyl-sn-glycero-3-phosphoethanolamine (n-C16:0) [periplasm] => 2-Acyl-sn-glycero-3-phosphoethanolamine (n-C16:0) [cytosol]. 2-Acyl-sn-glycero-3-phosphoethanolamine (n-C16:0) transporter via facilitated diffusion (periplasm), no gene assigned.
- 2-Acyl-sn-glycero-3-phosphoethanolamine (n-C16:1) [periplasm] => 2-Acyl-sn-glycero-3-phosphoethanolamine (n-C16:1) [cytosol]. 2-Acyl-sn-glycero-3-phosphoethanolamine (n-C16:1) transporter via facilitated diffusion (periplasm), no gene assigned.
- 2-Acyl-sn-glycero-3-phosphoethanolamine (n-C18:0) [periplasm] => 2-Acyl-sn-glycero-3-phosphoethanolamine (n-C18:0) [cytosol]. 2-Acyl-sn-glycero-3-phosphoethanolamine (n-C18:0) transporter via facilitated diffusion (periplasm), no gene assigned.
- 2-Acyl-sn-glycero-3-phosphoethanolamine (n-C18:1) [periplasm] => 2-Acyl-sn-glycero-3-phosphoethanolamine (n-C18:1) [cytosol]. 2-Acyl-sn-glycero-3-phosphoethanolamine (n-C18:1) transporter via facilitated diffusion (periplasm), no gene assigned.
- H+ [periplasm] + 3-Oxoadipate [periplasm] <=> H+ [cytosol] + 3-Oxoadipate [cytosol]. 3OXOADPt LPAREN pp RPAREN, no gene assigned.
- H+ [periplasm] + 4-Hydroxy-L-threonine [periplasm] <=> 4-Hydroxy-L-threonine [cytosol] + H+ [cytosol]. 4-hydroxy-L-threonine transport, no gene assigned.
- Acetate [periplasm] + H+ [periplasm] <=> Acetate [cytosol] + H+ [cytosol]. Acetate reversible transport via proton symport (periplasm), no gene assigned.
- Adenine [periplasm] + H+ [periplasm] <=> Adenine [cytosol] + H+ [cytosol]. Adenine transport via proton symport (reversible) (periplasm), encoded by WP_012664842.1.
- ATP [cytosol] + H2O [cytosol] + D-Alanyl-D-alanine [periplasm] => ADP [cytosol] + D-Alanyl-D-alanine [cytosol] + H+ [cytosol] + Phosphate [cytosol]. D-alanyl-D-alanine (DalaDala) transport via ABC system (periplasm), no gene assigned.
- Agmatine [cytosol] + L-Arginine [periplasm] <=> L-Arginine [cytosol] + Agmatine [periplasm]. Arginine/agmatine antiport (periplasm), no gene assigned.
- Butyrate (n-C4:0) [periplasm] + H+ [periplasm] <=> Butyrate (n-C4:0) [cytosol] + H+ [cytosol]. Butyrate transport via proton symport, reversible (periplasm), no gene assigned.
- Phosphoenolpyruvate [cytosol] + N,N'-diacetylchitobiose [periplasm] => Diacetylchitobiose-6-phosphate [cytosol] + Pyruvate [cytosol]. Chitobiose transport via PEP:Pyr PTS (periplasm), encoded by WP_006433859.1.
- H+ [periplasm] + Pyruvate [periplasm] <=> H+ [cytosol] + Pyruvate [cytosol]. Pyruvate reversible transport via proton symport (periplasm), no gene assigned.
- CO2 [periplasm] <=> CO2 [cytosol]. CO2 transporter via diffusion (periplasm), spontaneous (no gene).
- D-Alanine [periplasm] + H+ [periplasm] => D-Alanine [cytosol] + H+ [cytosol]. D-alanine transport in via proton symport (periplasm), no gene assigned.
- H+ [periplasm] + 1-deoxy-D-xylulose [periplasm] => 1-deoxy-D-xylulose [cytosol] + H+ [cytosol]. 1-deoxy-d-xyluose transport, no gene assigned.
- Ethanol [periplasm] <=> Ethanol [cytosol]. Ethanol reversible transport via diffusion (periplasm), spontaneous (no gene).
- ATP [cytosol] + CoA [cytosol] + H+ [periplasm] + Isobutyrate [periplasm] => AMP [cytosol] + H+ [cytosol] + Diphosphate [cytosol] + Isobutyryl-CoA [cytosol]. Fatty-acid--CoA ligase (isobutanoate transport via vectoral Co-A coupling), no gene assigned.
- Formate [cytosol] => Formate [periplasm]. Formate transport via diffusion (cytoplasm to periplasm), no gene assigned.
- Phosphoenolpyruvate [cytosol] + D-Glucose [periplasm] => D-Glucose 6-phosphate [cytosol] + Pyruvate [cytosol]. D-glucose transport via PEP:Pyr PTS (periplasm), encoded by WP_002557145.1 and WP_006433945.1.
- Glycerol [cytosol] <=> Glycerol [periplasm]. Glycerol transport via channel (periplasm), spontaneous (no gene).
- Guanine [periplasm] <=> Guanine [cytosol]. Guanine transport via diffusion (periplasm), no gene assigned.
- H2O [periplasm] <=> H2O [cytosol]. H2O transport via diffusion (periplasm), spontaneous (no gene).
- H2 [periplasm] <=> H2 [cytosol]. Hydrogen transport diffusion (periplasm), spontaneous (no gene).
- Hypoxanthine [periplasm] <=> Hypoxanthine [cytosol]. Hypoxanthine transport (periplasm), no gene assigned.
- ATP [cytosol] + H2O [cytosol] + L-Isoleucine [periplasm] => ADP [cytosol] + H+ [cytosol] + L-Isoleucine [cytosol] + Phosphate [cytosol]. L-isoleucine transport via ABC system (periplasm), no gene assigned.
- H+ [periplasm] + L-Leucine [periplasm] <=> H+ [cytosol] + L-Leucine [cytosol]. L-leucine reversible transport via proton symport (periplasm), no gene assigned.
- H+ [periplasm] + L-Lysine [periplasm] => H+ [cytosol] + L-Lysine [cytosol]. L-lysine transport in via proton symport (periplasm), no gene assigned.
- Methanol [periplasm] <=> Methanol [cytosol]. Methanol reversible transport via diffusion (periplasm), spontaneous (no gene).
- Nickel [cytosol] + H+ [periplasm] + Potassium [periplasm] => H+ [cytosol] + Potassium [cytosol] + Nickel [periplasm]. Nickel transport out via antiport (periplasm), no gene assigned.
- H2O [cytosol] + NMN [periplasm] => H+ [cytosol] + Nicotinamide [cytosol] + Alpha-D-Ribose 5-phosphate [cytosol]. NMN transport via NMN glycohydrolase (periplasm) (EC 3.2.2.14), no gene assigned.
- ATP [cytosol] + H2O [cytosol] + Nitrate [periplasm] => ADP [cytosol] + H+ [cytosol] + Nitrate [cytosol] + Phosphate [cytosol]. Nitrate transport via ABC system (periplasm) (EC 3.6.3.26), no gene assigned.
- ATP [cytosol] + H2O [cytosol] + Phosphatidylethanolamine (didodecanoyl, n-C12:0) [cytosol] => ADP [cytosol] + H+ [cytosol] + Phosphate [cytosol] + Phosphatidylethanolamine (didodecanoyl, n-C12:0) [periplasm]. Phosphatidylethanolamine transport via ABC system (n-C12:0, periplasm), encoded by WP_006433386.1.
- ATP [cytosol] + H2O [cytosol] + Phosphatidylethanolamine (dihexadecanoyl, n-C16:0) [cytosol] => ADP [cytosol] + H+ [cytosol] + Phosphate [cytosol] + Phosphatidylethanolamine (dihexadecanoyl, n-C16:0) [periplasm]. Phosphatidylethanolamine transport via ABC system (n-C16:0, periplasm), encoded by WP_006433386.1.
- ATP [cytosol] + H2O [cytosol] + Phosphatidylethanolamine (dihexadec-9enoyl, n-C16:1) [cytosol] => ADP [cytosol] + H+ [cytosol] + Phosphate [cytosol] + Phosphatidylethanolamine (dihexadec-9enoyl, n-C16:1) [periplasm]. Phosphatidylethanolamine transport via ABC system (n-C16:1, periplasm), encoded by WP_006433386.1.
- ATP [cytosol] + H2O [cytosol] + Phosphatidylethanolamine (dioctadecanoyl, n-C18:0) [cytosol] => ADP [cytosol] + H+ [cytosol] + Phosphate [cytosol] + Phosphatidylethanolamine (dioctadecanoyl, n-C18:0) [periplasm]. Phosphatidylethanolamine transport via ABC system (n-C18:0, periplasm), encoded by WP_006433386.1.
- ATP [cytosol] + H2O [cytosol] + Phosphatidylethanolamine (dioctadec-11-enoyl, n-C18:1) [cytosol] => ADP [cytosol] + H+ [cytosol] + Phosphate [cytosol] + Phosphatidylethanolamine (dioctadec-11-enoyl, n-C18:1) [periplasm]. Phosphatidylethanolamine transport via ABC system (n-C18:1, periplasm), encoded by WP_006433386.1.
- Sodium [periplasm] + (R)-Pantothenate [periplasm] => Sodium [cytosol] + (R)-Pantothenate [cytosol]. Pantothenate sodium symporter (periplasm), encoded by WP_084790335.1.
- ATP [cytosol] + H2O [cytosol] + L-Prolinylglycine [periplasm] => ADP [cytosol] + H+ [cytosol] + Phosphate [cytosol] + L-Prolinylglycine [cytosol]. L-Prolinylglycine (Pro-Gly) transport via ABC system (periplasm), no gene assigned.
- ATP [cytosol] + H2O [cytosol] + Putrescine [periplasm] => ADP [cytosol] + H+ [cytosol] + Phosphate [cytosol] + Putrescine [cytosol]. Putrescine transport via ABC system (periplasm) (EC 3.6.3.31), no gene assigned.
- Toluene [periplasm] <=> Toluene [cytosol]. Toluene transport via diffusion, no gene assigned.
- H+ [periplasm] + L-Valine [periplasm] <=> H+ [cytosol] + L-Valine [cytosol]. L-valine reversible transport via proton symport (periplasm), no gene assigned.